Butanoate metabolism in Yersinia rohdei ATCC 43380
Subsystem of AGORA2 Yersinia rohdei ATCC 43380, a genome-scale metabolic model of Yersinia rohdei ATCC 43380, version 2.01. It holds 4 reactions and 4 genes.

reaction | equation | compartment | EC | gene rule | PMID
3HBCOAE: (S)-3-Hydroxybutanoyl-coa[c] 3-epimerase | (S)-3-hydroxybutanoyl-CoA(4-) <=> (R)-3-hydroxybutanoyl-CoA(4-) | cytosol | 5.1.2.3 | (g.2092.peg.639 or g.2092.peg.1392) or (g.2092.peg.1392 or g.2092.peg.639) | -
ACOAD1: acyl-CoA dehydrogenase (butanoyl-CoA) | crotonoyl-CoA(4-) + H+ + NADH <=> Butanoyl-CoA + NAD+ | cytosol | 1.3.8.1 | g.2092.peg.2319 | -
ACOAD2: acyl-CoA dehydrogenase (hexanoyl-CoA) | H+ + trans-Hex-2-enoyl-CoA + NADH <=> Hexanoyl-CoA (n-C6:0CoA) + NAD+ | cytosol | 1.3.8.1 | g.2092.peg.2319 | -
SSALyr: succinate-semialdehyde dehydrogenase (NADP), reversible | H2O + NADP+ + Succinic semialdehyde <=> 2 H+ + NADPH + Succinate | cytosol | 1.2.1.16 | g.2092.peg.1197 | -